Lipoprotein biosynthesis (diacylglyceryl transfer) in Catellatospora methionotrophica

Class: Protein modification. Proteins placed by automatic annotation (unreviewed entries).

Member: phosphatidylglycerol--prolipoprotein diacylglyceryl transferase (EC 2.5.1.145). Genes: lgt (Cme02nite_12220, A0A8J3L5T4)
  L-cysteinyl-[prolipoprotein] + a 1,2-diacyl-sn-glycero-3-phospho-(1'-sn-glycerol) = an S-1,2-diacyl-sn-glyceryl-L-cysteinyl-[prolipoprotein] + sn-glycerol 1-phosphate + H(+) [RHEA:56712]
